Cell cycle organisation > cell cycle control > regulation > MuvB/DREAM regulatory complexes > component LIN52-like
Salvia bowleyana, MapMan bin assignment (PLAZA 5.0)

Identifier: 13.1.2.1.2
Parent bin: Cell cycle organisation > cell cycle control > regulation > MuvB/DREAM regulatory complexes

Genes assigned to this bin (2):
- SalBow6G3106
- SalBow1G5464
